Choline biosynthesis III

Organism: Brassica napus
Source: Plant Reactome R-BNA-1119276; GO: choline biosynthetic process (GO:0042425)

Inferred computationally, by protein orthology, from the curated rice pathway; names of forms and residue numbers follow that pathway's proteins.

Part of: Fatty acid and lipid metabolism

Steps in order:

Step 1. phosphoryl-choline+CTP->CDP-choline+diphosphate
Reaction: ChoP + CTP → CDP-Cho + PPi
Location: cytosol
Catalysed by: Homologues of choline-phosphate cytidylyltransferase, choline-phosphate cytidylyltransferase activity (EC 2.7.7.15)
Where:
  ChoP = phosphocholine
  CDP-Cho = CDP-choline
  Homologues of choline-phosphate cytidylyltransferase = any of GSBRNA2T00021323001, LOC106387975, CCT, GSBRNA2T00142031001, GSBRNA2T00061249001, GSBRNA2T00122601001, GSBRNA2T00122599001, LOC106419858, GSBRNA2T00088211001
Follows, from another pathway: Choline biosynthesis I
Next: step 2

Step 2. CDP-choline+1,2-diacylglycerol->phosphatidylcholine+CMP
Reaction: DAG + CDP-Cho → PC + CMP
Location: cytosol
Catalysed by: Homologues of Diacylglycerol cholinephosphotransferase, diacylglycerol cholinephosphotransferase activity (EC 2.7.8.2)
Where:
  DAG = 1,2-diacyl-sn-glycerol
  PC = 1,2-diacyl-sn-glycero-3-phosphocholine
  CMP = cytidine 5'-monophosphate(2-)
  Homologues of Diacylglycerol cholinephosphotransferase = any of GSBRNA2T00035536001, GSBRNA2T00084104001, GSBRNA2T00108433001, GSBRNA2T00105488001, GSBRNA2T00044563001, LOC106416079, GSBRNA2T00088747001, GSBRNA2T00139151001
Next: step 3

Step 3. phosphatidylcholine+H2O->choline+1,2-diacylglycerol-3-phosphate
Reaction: PC [cytosol] + H2O → PA [cytosol] + Cho [cytosol]
Catalysed by: phospholipase D [cytosol], D-type glycerophospholipase activity (EC 3.1.4.4)
Where:
  PA = phosphatidate(2-)
  Cho = choline
  phospholipase D = any of Homologues of phospholipase D, GSBRNA2T00003830001
  Homologues of phospholipase D = any of LOC111207705, LOC106359851, GSBRNA2T00073287001, GSBRNA2T00062751001, GSBRNA2T00086643001

Participating genes (31): CCT, GSBRNA2T00003830001, GSBRNA2T00010014001, GSBRNA2T00018169001, GSBRNA2T00021323001, GSBRNA2T00029750001, GSBRNA2T00035536001, GSBRNA2T00039382001, GSBRNA2T00044563001, GSBRNA2T00044672001, GSBRNA2T00061249001, GSBRNA2T00062751001, GSBRNA2T00073287001, GSBRNA2T00084104001, GSBRNA2T00086643001, GSBRNA2T00087615001, GSBRNA2T00088211001, GSBRNA2T00088747001, GSBRNA2T00104955001, GSBRNA2T00105488001, GSBRNA2T00108433001, GSBRNA2T00122599001, GSBRNA2T00122601001, GSBRNA2T00139151001, GSBRNA2T00142031001, GSBRNA2T00147176001, LOC106359851, LOC106387975, LOC106416079, LOC106419858, LOC111207705